XMP biosynthesis via salvage pathway in Anaerococcus prevotii DSM 20548

Class: Purine metabolism. Proteins placed by automatic annotation (unreviewed entries).

Sub-pathway: XMP from xanthine
Step 1 of 1: xanthine phosphoribosyltransferase (EC 2.4.2.22). Genes: xpt (Apre_0380, C7RG18)
  XMP + diphosphate = xanthine + 5-phospho-alpha-D-ribose 1-diphosphate [RHEA:10800]
